Molybdopterin biosynthesis in Anaerobutyricum hallii EH1

Genome GCF_900209925.1 (Clostridia); 7 of 12 orthologous groups present.

- ModA, ABC-type molybdate transport system, periplasmic component (COG0725): EHLA_RS01530 (WP_096239051.1, 283 aa)
- ModB, ABC-type molybdate transport system, permease component (COG4149): EHLA_RS01535 (WP_096241520.1, 220 aa)
- MoaA, GTP 3',8-cyclase MoaA (COG2896; EC 4.1.99.22): EHLA_RS08640 (WP_154580773.1, 330 aa)
  GTP + AH2 + S-adenosyl-L-methionine = (8S)-3',8-cyclo-7,8-dihydroguanosine 5'-triphosphate + 5'-deoxyadenosine + L-methionine + A + H(+)
- MoaC, Molybdenum cofactor biosynthesis enzyme MoaC (COG0315; EC 4.6.1.17): EHLA_RS05890 (WP_096239727.1, 162 aa)
  (8S)-3',8-cyclo-7,8-dihydroguanosine 5'-triphosphate = cyclic pyranopterin phosphate + diphosphate
- ThiF, Molybdopterin biosynthesis adenylyltransferase (COG0476; EC 2.7.7.80): EHLA_RS02560 (WP_096239208.1, 268 aa)
  [molybdopterin-synthase sulfur-carrier protein]-C-terminal Gly-Gly + ATP + H(+) = [molybdopterin-synthase sulfur-carrier protein]-C-terminal Gly-Gly-AMP + diphosphate
- MoeA, Molybdopterin Mo-transferase (COG0303; EC 2.10.1.1): EHLA_RS05885 (WP_096239725.1, 339 aa)
  adenylyl-molybdopterin + molybdate = Mo-molybdopterin + AMP + H(+)
- MoaB, Molybdopterin adenylyltransferase MoaB/MogA (COG0521; EC 2.7.7.75): EHLA_RS08635 (WP_096241599.1, 311 aa)
  molybdopterin + ATP + H(+) = adenylyl-molybdopterin + diphosphate
Not found in this genome: ModC (COG4148), MoaE (COG0314), MoaD (COG1977), MobA (COG0746), MobB (COG1763)
